Riboflavin biosynthesis in Winogradskyella sediminis

Class: Cofactor biosynthesis. Proteins placed by automatic annotation (unreviewed entries).

Sub-pathway: 2-hydroxy-3-oxobutyl phosphate from D-ribulose 5-phosphate
Step 1 of 1: 3,4-dihydroxy-2-butanone-4-phosphate synthase (EC 4.1.99.12). Genes: ribB (SAMN04489797_0346, A0A1H1MK90)
  D-ribulose 5-phosphate = (2S)-2-hydroxy-3-oxobutyl phosphate + formate + H(+) [RHEA:18457]

Sub-pathway: 5-amino-6-(D-ribitylamino)uracil from GTP
Step 2 of 4: diaminohydroxyphosphoribosylaminopyrimidine deaminase (EC 3.5.4.26); 5-amino-6-(5-phosphoribosylamino)uracil reductase (EC 1.1.1.193). Genes: SAMN04489797_0236 (A0A1H1M850)
  2,5-diamino-6-hydroxy-4-(5-phosphoribosylamino)-pyrimidine + H2O + H(+) = 5-amino-6-(5-phospho-D-ribosylamino)uracil + NH4(+) [RHEA:21868]
  5-amino-6-(5-phospho-D-ribitylamino)uracil + NADP(+) = 5-amino-6-(5-phospho-D-ribosylamino)uracil + NADPH + H(+) [RHEA:17845]

Sub-pathway: riboflavin from 2-hydroxy-3-oxobutyl phosphate and 5-amino-6-(D-ribitylamino)uracil
Step 1 of 2: 6,7-dimethyl-8-ribityllumazine synthase (EC 2.5.1.78). Genes: ribH (SAMN04489797_2597, A0A1H1VP80)
  (2S)-2-hydroxy-3-oxobutyl phosphate + 5-amino-6-(D-ribitylamino)uracil = 6,7-dimethyl-8-(1-D-ribityl)lumazine + phosphate + 2 H2O + H(+) [RHEA:26152]
